Organism: Lentzea guizhouensis DHS C013, genome GCF_001701025.1 (Actinomycetota); 1 of 46 orthologous groups of one pathway present.

- Csa3, CRISPR-associated protein Csa3, CARF domain (COG3415): BBK82_RS07310 (WP_218920593.1, 284 aa), BBK82_RS52680 (WP_218920600.1, 156 aa), BBK82_RS52740 (WP_218920509.1, 156 aa), BBK82_RS52765 (WP_218920644.1, 156 aa), BBK82_RS52985 (WP_218920400.1, 156 aa), BBK82_RS53180 (WP_218920457.1, 156 aa)
Not found in this genome: Cas3 (COG1203), Csm5 (COG1332), Cmr4 (COG1336), Csm3 (COG1337), Cas2 (COG1343), Cas10 (COG1353), Cmr1 (COG1367), Csm2 (COG1421), Cas4 (COG1468), Csx1 (COG1517), Cas1 (COG1518), Csm4 (COG1567), Cas6 (COG1583), Cmr6 (COG1604), Cas5 (COG1688), Cmr3 (COG1769), Cas7 (COG1857), Cas3 (COG2254), Cmr5 (COG3337), Cas9 (COG3513), Cas7 (COG3649), Csm6 (COG4006), Cas4 (COG4343), Cas6a (COG5551), Cas10d (COG5930), Cas12a (COG5931), Cas3f (COG5932), Cas5f (COG5933), Cas6e (COG5934), Cas6f (COG5935), Cas7f (COG5936), Cas8a4 (COG5937), Cas8b1 (COG5938), Cas8b2 (COG5939), Cas8b3 (COG5940), Cas8c (COG5941), Cas8e (COG5942), Cas8f (COG5943), Cas8g1 (COG5944), Csb1gr7 (COG5945), Csb5gr5 (COG5946), Csc1gr5 (COG5947), Csc2gr7 (COG5948), Cse2gr11 (COG5949), Csx10gr5 (COG5950)

Pathway or system: CRISPR-Cas system.
